Organism: Sisymbrium irio
Source: PlantRegMap
Method: promoter motif matches that lie in conserved elements or pass the FunTFBS conservation filter

Targets with a functional binding site (FunTFBS) (382):
676716238, 676765184, 676792408, 676788868, 676729202, 676715514, 676790902, 676726112, 676781640, 676750318, 676745768, 676753602, 676752214, 676747674, 676723426, 676778348, 676751574, 676785852, 676730748, 676739308, 676717880, 676761510, 676762658, 676782244, 676712662,
676720662, 676764994, 676743302, 676779124, 676750670, 676726740, 676780844, 676751102, 676777394, 676727904, 676789044, 676780158, 676789350, 676738184, 676718930, 676735614, 676757256, 676784408, 676765952, 676739302, 676709304, 676741302, 676738046, 676725562, 676709536,
676728240, 676757480, 676744846, 676730766, 676794814, 676720740, 676790440, 676738188, 676785652, 676757140, 676780018, 676756440, 676774564, 676776634, 676789206, 676737480, 676784674, 676752486, 676745766, 676737420, 676788142, 676748460, 676735430, 676752650, 676767378,
676745666, 676715682, 676759324, 676759714, 676780622, 676754536, 676765436, 676740282, 676726684, 676751100, 676766736, 676746162, 676785926, 676726114, 676776546, 676780074, 676724232, 676784818, 676723924, 676758520, 676792538, 676737674, 676768874, 676716062, 676722908,
676768434, 676756510, 676736604, 676765764, 676771692, 676732400, 676776702, 676724578, 676768658, 676715506, 676753826, 676748810, 676751576, 676740464, 676764996, 676754866, 676743184, 676771076, 676759436, 676727110, 676718400, 676781226, 676790188, 676770512, 676773048,
676726678, 676738032, 676737938, 676716952, 676739372, 676765106, 676728282, 676789072, 676720812, 676790482, 676776684, 676757858, 676786138, 676747054, 676766420, 676735370, 676717864, 676724690, 676762104, 676752936, 676765482, 676765130, 676750280, 676749126, 676728242,
676776060, 676718140, 676774942, 676759308, 676774382, 676738150, 676725912, 676708332, 676782668, 676708162, 676761902, 676751548, 676792928, 676749148, 676726842, 676756692, 676745936, 676748036, 676759650, 676776120, 676721188, 676754868, 676752928, 676751504, 676762352,
676789188, 676774866, 676734782, 676745210, 676786122, 676743022, 676731540, 676780180, 676758324, 676776244, 676748312, 676728496, 676735124, 676791680, 676766542, 676764556, 676774380, 676725544, 676720756, 676757464, 676760652, 676760656, 676715416, 676751062, 676719124,
676794666, 676765108, 676762162, 676752002, 676709314, 676725598, 676721992, 676777558, 676737404, 676751650, 676780928, 676740444, 676723464, 676732404, 676752572, 676719340, 676737228, 676767864, 676709306, 676755802, 676719344, 676762358, 676718874, 676738060, 676726044,
676708234, 676709312, 676745972, 676771816, 676765616, 676715184, 676780788, 676709912, 676754324, 676789354, 676755716, 676726392, 676728212, 676731344, 676731256, 676739438, 676721110, 676732586, 676727174, 676766620, 676751904, 676764238, 676731120, 676724086, 676747700,
676764658, 676721594, 676714872, 676780182, 676753294, 676726728, 676746278, 676768912, 676792890, 676731234, 676718254, 676720664, 676782226, 676713738, 676765434, 676786614, 676766246, 676731044, 676727914, 676745862, 676743106, 676728260, 676755610, 676782354, 676727294,
676722580, 676742990, 676759724, 676764386, 676794040, 676719166, 676765188, 676755362, 676755782, 676756152, 676734582, 676780674, 676737364, 676785674, 676778888, 676752854, 676722152, 676786250, 676781912, 676749576, 676742882, 676783140, 676726066, 676732978, 676743036,
676731742, 676721040, 676760358, 676714868, 676745918, 676777146, 676748054, 676784768, 676766352, 676772316, 676760886, 676726926, 676752318, 676747810, 676772264, 676717350, 676754326, 676730446, 676738186, 676760360, 676764948, 676736992, 676763048, 676717806, 676730096,
676721722, 676715536, 676767582, 676761336, 676715538, 676764578, 676764914, 676729986, 676725058, 676743104, 676750636, 676754604, 676712602, 676763018, 676709846, 676779906, 676709764, 676764926, 676750704, 676718310, 676738656, 676775290, 676740284, 676709914, 676733950,
676781474, 676728296, 676754274, 676751076, 676726902, 676731316, 676721750, 676736570, 676744142, 676752320, 676768984, 676788258, 676737088, 676786178, 676773168, 676734046, 676709082, 676787942, 676741458, 676734646, 676751534, 676760658, 676709572, 676755406, 676750648,
676783094, 676751078, 676751386, 676755710, 676781730, 676716974, 676776814

Targets with a motif in a conserved element (1524):
676725730, 676761822, 676752348, 676747980, 676777658, 676721382, 676721788, 676727126, 676782648, 676751540, 676752026, 676732482, 676709528, 676747744, 676721274, 676717058, 676740186, 676715848, 676728570, 676729680, 676720652, 676712894, 676744098, 676760366, 676721200,
676779398, 676732312, 676714294, 676735082, 676756908, 676742182, 676755098, 676729564, 676787526, 676736104, 676740508, 676727080, 676740010, 676790352, 676754546, 676740512, 676744894, 676752816, 676764118, 676764922, 676742190, 676786298, 676751530, 676780820, 676776998,
676739718, 676742144, 676783160, 676734908, 676758372, 676743318, 676781684, 676763004, 676732834, 676724704, 676762624, 676717810, 676740568, 676732418, 676719090, 676789714, 676715516, 676724516, 676723232, 676757962, 676731130, 676732064, 676731426, 676734896, 676709212,
676753518, 676715624, 676755304, 676745758, 676753416, 676716224, 676783148, 676714970, 676794118, 676745652, 676794100, 676746716, 676727628, 676786626, 676744488, 676727270, 676751560, 676752666, 676743894, 676789094, 676749278, 676782328, 676714348, 676758380, 676729098,
676779770, 676749324, 676740676, 676792606, 676712744, 676717874, 676752380, 676735742, 676708448, 676724692, 676759208, 676731028, 676760028, 676710690, 676744716, 676761134, 676737668, 676779068, 676742104, 676732542, 676724526, 676726940, 676787856, 676784646, 676758376,
676780508, 676724482, 676782428, 676767216, 676785236, 676743124, 676747694, 676726990, 676751812, 676719496, 676779904, 676709632, 676788996, 676746102, 676741274, 676784020, 676710000, 676730200, 676779304, 676760628, 676782400, 676761884, 676772228, 676759182, 676757672,
676743916, 676723458, 676789186, 676744834, 676748252, 676740260, 676786342, 676740576, 676752174, 676716948, 676752154, 676760696, 676764990, 676774298, 676781216, 676718036, 676790850, 676771884, 676726156, 676771894, 676788396, 676751940, 676788388, 676743496, 676752020,
676727166, 676734078, 676732030, 676784006, 676724638, 676730462, 676715888, 676716904, 676731868, 676720640, 676749298, 676747204, 676744930, 676743098, 676730658, 676745716, 676725352, 676788210, 676781100, 676735628, 676713530, 676771996, 676729560, 676783934, 676788922,
676728772, 676758368, 676766052, 676713676, 676752208, 676781668, 676732460, 676759096, 676760632, 676718206, 676726014, 676752170, 676775912, 676743102, 676714502, 676708446, 676786738, 676709978, 676792246, 676729182, 676726614, 676770754, 676762330, 676718316, 676769434,
676735748, 676720558, 676789922, 676733604, 676764934, 676778854, 676736606, 676723018, 676743834, 676772200, 676748048, 676778016, 676715186, 676754068, 676720532, 676715270, 676766216, 676756788, 676771906, 676768772, 676780810, 676751242, 676730056, 676762654, 676749090,
676781494, 676758002, 676729610, 676753082, 676785530, 676751888, 676778546, 676757674, 676736370, 676718022, 676729178, 676780912, 676794116, 676759810, 676758506, 676738172, 676788198, 676748230, 676742126, 676725846, 676752944, 676725276, 676789060, 676741428, 676742976,
676761876, 676721234, 676764046, 676773772, 676718278, 676791046, 676746770, 676765122, 676716656, 676790038, 676745856, 676746766, 676714670, 676729842, 676724576, 676735710, 676718598, 676742176, 676710840, 676719488, 676791672, 676735526, 676734732, 676778134, 676779498,
676723574, 676714326, 676747742, 676767250, 676734570, 676729828, 676762460, 676735774, 676745698, 676773484, 676758876, 676708858, 676758868, 676785526, 676737058, 676734588, 676714682, 676731052, 676783302, 676731054, 676713172, 676731092, 676794188, 676779598, 676723558,
676739700, 676761430, 676724698, 676751656, 676727590, 676732990, 676765008, 676773102, 676746674, 676736916, 676713058, 676771574, 676765128, 676730948, 676781468, 676786220, 676745800, 676709272, 676780974, 676716652, 676731068, 676766234, 676728622, 676715282, 676725510,
676782374, 676786690, 676715886, 676789414, 676721368, 676710110, 676765166, 676735086, 676778864, 676708804, 676781670, 676764428, 676732816, 676760560, 676751116, 676748818, 676721376, 676757634, 676760872, 676724624, 676729418, 676789920, 676767856, 676782098, 676765360,
676748532, 676754942, 676775592, 676732984, 676721362, 676780090, 676755166, 676744026, 676784378, 676742952, 676739660, 676710004, 676789246, 676749328, 676752074, 676766602, 676756488, 676758016, 676749174, 676743836, 676731362, 676747648, 676745720, 676739404, 676776280,
676735562, 676714852, 676730474, 676739354, 676765472, 676739614, 676756390, 676759856, 676788572, 676792420, 676764136, 676747540, 676735898, 676714668, 676721186, 676740666, 676712646, 676726054, 676786168, 676742994, 676724088, 676726216, 676725350, 676714208, 676752064,
676737772, 676752858, 676787886, 676752312, 676746546, 676712620, 676755916, 676737518, 676794532, 676789178, 676753012, 676733734, 676749524, 676730388, 676752330, 676781364, 676761000, 676727144, 676789646, 676761954, 676734808, 676722186, 676711322, 676757678, 676794002,
676753522, 676736230, 676757280, 676725892, 676780770, 676737544, 676728338, 676739708, 676751350, 676716650, 676735930, 676753574, 676725514, 676751472, 676778076, 676780992, 676729440, 676738050, 676733710, 676751226, 676734710, 676721228, 676753358, 676714344, 676727504,
676747088, 676743512, 676734594, 676743114, 676749410, 676724550, 676724640, 676766912, 676734608, 676734520, 676788950, 676774220, 676743808, 676714862, 676790996, 676765078, 676781304, 676714370, 676737798, 676776282, 676734694, 676740522, 676739546, 676726998, 676749116,
676761894, 676729044, 676727964, 676727062, 676774580, 676755344, 676753032, 676775294, 676735196, 676785214, 676740638, 676768016, 676728506, 676746118, 676752970, 676738190, 676788430, 676731254, 676719410, 676776672, 676730950, 676753480, 676711978, 676785780, 676759962,
676739410, 676737748, 676719176, 676788094, 676730444, 676717002, 676755360, 676755672, 676772240, 676756898, 676709032, 676753532, 676716580, 676748198, 676726938, 676786740, 676720822, 676789726, 676789408, 676759082, 676762534, 676786682, 676728294, 676750722, 676720878,
676735564, 676708302, 676717932, 676741652, 676721954, 676735788, 676715028, 676766218, 676761532, 676773216, 676723154, 676709214, 676763430, 676789864, 676741424, 676784716, 676737984, 676725838, 676727028, 676786218, 676757870, 676712596, 676771752, 676765700, 676762592,
676740630, 676786754, 676748974, 676724592, 676731364, 676790024, 676714814, 676748480, 676726830, 676778734, 676746186, 676729990, 676735032, 676721086, 676737144, 676792636, 676773062, 676762312, 676748232, 676717450, 676752862, 676727570, 676744408, 676750044, 676755698,
676750608, 676749240, 676710014, 676786300, 676784608, 676712734, 676767176, 676746544, 676758556, 676793444, 676749406, 676726126, 676771770, 676777536, 676789210, 676781776, 676787968, 676755264, 676740558, 676774778, 676751524, 676739572, 676786086, 676789110, 676767980,
676785232, 676752428, 676792666, 676757128, 676792720, 676725680, 676758394, 676773288, 676785562, 676720748, 676789386, 676731450, 676750622, 676754354, 676728460, 676728292, 676724150, 676793978, 676753754, 676751514, 676712386, 676786088, 676756690, 676744216, 676745770,
676709716, 676709608, 676720562, 676725568, 676781040, 676755290, 676712606, 676713104, 676734848, 676739448, 676758190, 676791986, 676750664, 676727100, 676779222, 676773038, 676748820, 676726510, 676755210, 676755450, 676787908, 676779358, 676735046, 676743082, 676755192,
676748124, 676725958, 676726632, 676731762, 676709776, 676713642, 676724546, 676740018, 676754250, 676756882, 676735718, 676762652, 676712718, 676730810, 676749254, 676748094, 676709918, 676753440, 676765020, 676745190, 676728468, 676762582, 676724652, 676789764, 676712554,
676731428, 676709962, 676724676, 676782544, 676735712, 676761278, 676757388, 676718858, 676754756, 676772150, 676793018, 676746904, 676756866, 676719612, 676716492, 676758504, 676779400, 676734880, 676740920, 676739356, 676770548, 676721284, 676758390, 676742960, 676742914,
676748404, 676756944, 676786070, 676719836, 676789232, 676784100, 676751636, 676735192, 676783598, 676727584, 676716690, 676784512, 676721556, 676794618, 676765732, 676724982, 676760030, 676726384, 676738008, 676737864, 676755328, 676741686, 676739844, 676725500, 676730978,
676743510, 676745418, 676720824, 676752950, 676779894, 676754566, 676764194, 676723066, 676737138, 676745858, 676767284, 676789766, 676786172, 676721426, 676731376, 676789184, 676747576, 676794538, 676707778, 676733656, 676736652, 676708296, 676753710, 676718162, 676725886,
676709602, 676770690, 676749176, 676789064, 676753630, 676729466, 676773246, 676786624, 676749490, 676753354, 676789234, 676737142, 676728774, 676769632, 676783742, 676763042, 676741006, 676767880, 676780840, 676734076, 676722162, 676790988, 676749820, 676762614, 676755212,
676748096, 676729482, 676723060, 676740554, 676735484, 676780866, 676765190, 676716946, 676725330, 676731800, 676759536, 676729746, 676715404, 676723338, 676785642, 676735834, 676752490, 676721412, 676753444, 676720242, 676711994, 676739728, 676737478, 676752472, 676764048,
676753292, 676742316, 676737346, 676756218, 676745752, 676785542, 676779334, 676782340, 676747578, 676752892, 676722978, 676755982, 676721416, 676752510, 676766464, 676750588, 676725176, 676717974, 676775110, 676764876, 676739766, 676723352, 676751344, 676788532, 676737600,
676763560, 676716514, 676726802, 676754350, 676734922, 676787102, 676709390, 676725358, 676778014, 676710688, 676742320, 676773940, 676758496, 676731106, 676732350, 676742988, 676758852, 676753192, 676721936, 676712900, 676752346, 676729826, 676756862, 676730516, 676725000,
676760266, 676748534, 676731154, 676718402, 676723202, 676734898, 676721330, 676775994, 676742516, 676768784, 676760870, 676753718, 676743046, 676759448, 676789190, 676711208, 676792418, 676727204, 676779288, 676752714, 676755708, 676727586, 676784426, 676751986, 676754760,
676755380, 676715912, 676789096, 676775974, 676761460, 676766200, 676771784, 676716704, 676737118, 676786190, 676732420, 676747668, 676732578, 676735422, 676774540, 676719350, 676766108, 676737216, 676752570, 676753404, 676715968, 676723364, 676755266, 676734630, 676766014,
676708506, 676721158, 676782000, 676735050, 676708964, 676782640, 676785686, 676726942, 676789216, 676722926, 676792608, 676751882, 676711176, 676744218, 676777012, 676726950, 676739744, 676731048, 676717304, 676754362, 676749606, 676728960, 676785644, 676714986, 676743400,
676761874, 676780498, 676733348, 676782194, 676730420, 676715750, 676759596, 676743586, 676737982, 676723904, 676723302, 676716724, 676747730, 676724136, 676737976, 676781676, 676785596, 676710940, 676790564, 676760430, 676756060, 676727900, 676739746, 676789486, 676712768,
676780112, 676743744, 676727592, 676743566, 676752316, 676777676, 676788968, 676745914, 676730584, 676708560, 676764952, 676753504, 676728590, 676762318, 676726314, 676717968, 676768688, 676765710, 676794604, 676737792, 676745974, 676744602, 676714174, 676742310, 676758332,
676752004, 676729140, 676721282, 676772822, 676741368, 676718070, 676748238, 676725190, 676761912, 676760616, 676780646, 676736126, 676762692, 676729502, 676775906, 676770124, 676784588, 676754926, 676775288, 676753314, 676751352, 676749264, 676719466, 676715626, 676749226,
676754248, 676755872, 676765064, 676763050, 676749108, 676789512, 676763046, 676781390, 676714186, 676732982, 676760364, 676785590, 676755678, 676732104, 676747528, 676737394, 676708642, 676766894, 676725634, 676760820, 676752916, 676763448, 676792990, 676712918, 676717956,
676708444, 676785290, 676729446, 676718248, 676725618, 676708530, 676788158, 676776608, 676739152, 676711982, 676780242, 676784648, 676764192, 676782470, 676730518, 676789630, 676741642, 676728086, 676770752, 676760828, 676732584, 676742120, 676771772, 676743608, 676734678,
676710464, 676764966, 676792490, 676732486, 676753790, 676732728, 676752906, 676738754, 676715414, 676722088, 676740542, 676743080, 676763058, 676749428, 676793472, 676709804, 676761270, 676761880, 676745754, 676732020, 676714996, 676756868, 676778038, 676765488, 676749698,
676723300, 676739364, 676725372, 676727948, 676711048, 676721332, 676742772, 676749564, 676743316, 676743800, 676740062, 676744996, 676757122, 676725822, 676729702, 676714666, 676714386, 676782464, 676739722, 676731464, 676753712, 676735804, 676748432, 676744060, 676744202,
676782426, 676775908, 676714680, 676786618, 676784118, 676765792, 676794122, 676793432, 676779588, 676730986, 676729204, 676776242, 676727214, 676776584, 676723384, 676726206, 676742848, 676754078, 676758162, 676735874, 676775056, 676731156, 676718238, 676717156, 676779396,
676729716, 676737878, 676746824, 676713826, 676737330, 676758234, 676747486, 676778900, 676759164, 676727350, 676735424, 676717440, 676728434, 676725844, 676784338, 676734698, 676734518, 676721204, 676710112, 676747708, 676792746, 676723706, 676753376, 676752876, 676745750,
676747104, 676739556, 676786192, 676731134, 676721694, 676751974, 676721270, 676715106, 676727924, 676716270, 676723354, 676794120, 676789988, 676783698, 676773278, 676757126, 676752646, 676774438, 676791062, 676784072, 676754252, 676760172, 676760876, 676720240, 676762530,
676716248, 676751494, 676759746, 676722128, 676732102, 676776162, 676757412, 676738040, 676710066, 676733732, 676751994, 676749362, 676754438, 676789022, 676775366, 676751526, 676718600, 676746556, 676708966, 676753668, 676739470, 676751840, 676712732, 676769366, 676769446,
676747070, 676712618, 676791706, 676784150, 676791844, 676741446, 676771516, 676752894, 676733516, 676780060, 676716540, 676766124, 676753534, 676756746, 676716926, 676732860, 676781950, 676758886, 676732738, 676727430, 676710010, 676722924, 676719940, 676746654, 676758660,
676727626, 676775340, 676738904, 676707854, 676753442, 676716644, 676755798, 676748100, 676743668, 676788054, 676773652, 676748194, 676785148, 676737316, 676772364, 676744632, 676787550, 676765100, 676731744, 676728476, 676743900, 676724484, 676741656, 676718224, 676751654,
676729718, 676737750, 676779332, 676725842, 676755920, 676792740, 676744052, 676780222, 676792586, 676740016, 676725534, 676725896, 676763944, 676776614, 676727518, 676746422, 676748348, 676718176, 676746678, 676759330, 676734720, 676745956, 676723470, 676710108, 676743278,
676785670, 676732798, 676765388, 676744206, 676768938, 676790030, 676774366, 676754832, 676783306, 676792916, 676723628, 676709894, 676782584, 676762820, 676765362, 676766050, 676775988, 676744044, 676718026, 676779290, 676746982, 676732520, 676780600, 676766016, 676738044,
676737794, 676775924, 676749906, 676748944, 676721854, 676710768, 676719608, 676716236, 676723650, 676709992, 676732494, 676758252, 676731076, 676727284, 676738864, 676723180, 676754746, 676754992, 676727934, 676786072, 676720578, 676714684, 676754440, 676714842, 676758330,
676721366, 676788616, 676729624, 676733590, 676732580, 676715702, 676794452, 676733552, 676757414, 676736758, 676789320, 676725462, 676785786, 676731298, 676725354, 676732624, 676771126, 676732734, 676743462, 676726986, 676765088, 676753706, 676732602, 676748278, 676789172,
676760790, 676773756, 676713648, 676776206, 676728170, 676721118, 676784638, 676729582, 676731468, 676709864, 676736882, 676742764, 676735052, 676718350, 676720386, 676759176, 676731414, 676764984, 676786824, 676733116, 676791428, 676772208, 676710864, 676759166, 676777136,
676744666, 676717786, 676755358, 676784706, 676713238, 676734888, 676748900, 676787916, 676792930, 676725718, 676778790, 676747068, 676772360, 676723544, 676763676, 676745790, 676775984, 676757888, 676744024, 676755950, 676731252, 676723304, 676737670, 676709792, 676763222,
676780670, 676732592, 676733708, 676709998, 676784478, 676740460, 676726124, 676760694, 676744836, 676714962, 676765098, 676790018, 676716344, 676749316, 676724682, 676713536, 676744376, 676727384, 676754540, 676744102, 676724622, 676725962, 676786294, 676791052, 676744204,
676786212, 676747208, 676753332, 676735524, 676723712, 676717404, 676779302, 676732352, 676744932, 676753572, 676754360, 676761956, 676709378, 676767252, 676772216, 676755334, 676784132, 676745852, 676726866, 676747432, 676745028, 676724490, 676758888, 676757950, 676740354,
676773916, 676768888, 676763006, 676730944, 676789632, 676730924, 676771736, 676749040, 676758340, 676788974, 676735716, 676783768, 676763020, 676716294, 676741442, 676722976, 676760626, 676710094, 676738286, 676721280, 676729590, 676747230, 676727918, 676784668, 676708472,
676718088, 676788162, 676773936, 676710806, 676772800, 676779348, 676764260, 676709596, 676756238, 676757338, 676753368, 676723290, 676789992, 676733452, 676756896, 676716628, 676776922, 676762930, 676729542, 676726554, 676760678, 676744258, 676768380, 676738164

Regulon: 676776668 targets
